DNA replication - Oceanobacillus kimchii
KEGG pathway okm03030
Organism: Oceanobacillus kimchii (Prokaryotes > Bacteria > Bacilli > Oceanobacillus)
The steps and any description are KEGG's general ones. This genome's genes are matched to them by orthology.
Only part of this genome's gene assignments is listed here.
Class: Genetic Information Processing > Replication and repair

[Genes]
* ligA (ACN6MR_03275): DNA ligase (NAD+) [K01972; EC 6.5.1.2]
* dnaG (ACN6MR_09745): DNA primase [K02316; EC 2.7.7.101]
* polA (ACN6MR_10885): DNA polymerase I [K02335; EC 2.7.7.7]
* dnaE (ACN6MR_10955): DNA polymerase III subunit alpha [K02337; EC 2.7.7.7]
* dnaN (ACN6MR_00525): DNA polymerase III subunit beta [K02338; EC 2.7.7.7]
* dnaN (ACN6MR_18280): DNA polymerase III subunit beta [K02338; EC 2.7.7.7]
* dnaN (ACN6MR_20310): DNA polymerase III subunit beta [K02338; EC 2.7.7.7]
* holB (ACN6MR_18465): DNA polymerase III subunit delta' [K02341; EC 2.7.7.7]
* dnaX (ACN6MR_18415): DNA polymerase III subunit gamma/tau [K02343; EC 2.7.7.7]
